linalool biosynthesis I

Organism: Ricinus communis
Source: CastorbeanCyc enzyme list, placed on PMN pathways by enzyme name (computationally predicted pathway/genome database)

Identifier: PWY-7182
Pathway class: Monoterpenoid Biosynthesis
Expected taxonomic range: Eukaryota
Expected taxonomic range: Eukaryota
References: PMID 10562427, 17440821

Summary (from the reference record of this pathway):
General Background Linalool is an acyclic monoterpene alcohol with a pleasant fragrance associated with a diverse array of plants. It is a primary compound in floral scent research. Both (3R)-linalool and (3S)-linalool enantiomeric forms occur in nature. Linalool is involved as an attractant in plant interactions with pollinators, herbivores and parasitoids. It has also been shown to be induced by artificial wounding and by jasmonic acid [PMID 17440821]. The de novo synthesis of linalool has been demonstrated in floral tissues [PMID 17440821], barks and roots. Fungi, junipers, dicots and monocots emit linalool along with other monoterpenoids. About this Pathway This pathway describes the synthesis of (3R)-linalool in Artemisia annua. The enzyme farnesyl pyrophosphate synthase catalyzes the synthesis of geranyl diphosphate from dimethylallyl diphosphate. Linalool synthase then catalyzes the conversion of geranyl diphosphate to (3R)-linalool.

Reactions in order:
1. prenyl diphosphate + 3-methylbut-3-en-1-yl diphosphate => geranyl diphosphate + diphosphate (EC 2.5.1.1; GPPSYN-RXN)
   enzyme: geranyl diphosphate synthase, encoded by 29358.T000001, 29759.T000009
2. geranyl diphosphate + H2O => (3R)-linalool + diphosphate (EC 4.2.3.26; 4.2.3.26-RXN)
   enzyme: linalool synthase, encoded by 30206.T000039

Genes (3): 29358.T000001, 29759.T000009, 30206.T000039
